A KEGG organism pathway
Organism: Rhizobium indicum (Prokaryotes > Bacteria > Alphaproteobacteria > Rhizobium)
Genes are placed on KEGG's reference pathway by orthology. The organism may not use every step.

[Genes]
* FFM53_004435: NADH-quinone oxidoreductase subunit
* FFM53_015745: NADH-quinone oxidoreductase subunit
* FFM53_004430: NADH-quinone oxidoreductase subunit
* FFM53_015740: NADH-quinone oxidoreductase subunit
* FFM53_004425: NADH-quinone oxidoreductase subunit

This pathway is Oxidative phosphorylation - Rhizobium indicum.
KEGG pathway rii00190
Class: Metabolism > Energy metabolism

[Modules complete in this genome]
* Cytochrome c oxidase, cbb3-type (M00156)
* Cytochrome bd ubiquinol oxidase (M00153)
* NADH:quinone oxidoreductase, prokaryotes (M00144)
* Succinate dehydrogenase, prokaryotes (M00149)
* Cytochrome bc1 complex respiratory unit (M00151)
* Cytochrome c oxidase, prokaryotes (M00155)
* F-type ATPase, prokaryotes and chloroplasts (M00157)
